# Vitamin B6 metabolism - Mycolicibacterium senegalense
KEGG pathway msen00750
Organism: Mycolicibacterium senegalense (Prokaryotes > Bacteria > Actinomycetota > Mycolicibacterium)
Derived from the reference map by orthology, which does not show that the pathway is active here.
Class: Metabolism > Metabolism of cofactors and vitamins

Reactions
2-Oxo-3-hydroxy-4-phosphobutanoate <=> O-Phospho-4-hydroxy-L-threonine. O-Phospho-4-hydroxy-L-threonine + 2-Oxoglutarate <=> 2-Oxo-3-hydroxy-4-phosphobutanoate + L-Glutamate (R05085, EC 2.6.1.52). Catalysed by phosphoserine aminotransferase: serC (K3U95_23935).
Pyridoxine phosphate => Pyridoxal phosphate. Pyridoxine phosphate + Oxygen <=> Hydrogen peroxide + Pyridoxal phosphate (R00278, EC 1.4.3.5). Catalysed by pyridoxamine 5'-phosphate oxidase: pdxH (K3U95_23885).
D-Ribose 5-phosphate + D-Glyceraldehyde 3-phosphate + L-Glutamine => Pyridoxal phosphate. D-Ribose 5-phosphate + D-Glyceraldehyde 3-phosphate + L-Glutamine <=> Pyridoxal phosphate + L-Glutamate + 3 H2O + Orthophosphate (R10089, EC 4.3.3.6). Catalysed by pyridoxal 5'-phosphate synthase pdxS subunit: pdxS (K3U95_10960), pdxS (K3U95_02280); pyridoxal 5'-phosphate synthase pdxT subunit: pdxT (K3U95_10970).
O-Phospho-4-hydroxy-L-threonine => 4-Hydroxy-L-threonine. O-Phospho-4-hydroxy-L-threonine + H2O <=> 4-Hydroxy-L-threonine + Orthophosphate (R05086, EC 4.2.3.1). Catalysed by threonine synthase: thrC (K3U95_08525).
Pyridoxine <=> Pyridoxal. Pyridoxine + NADP+ <=> Pyridoxal + NADPH + H+ (R01708, EC 1.1.1.65). Catalysed by pyridoxine 4-dehydrogenase: K3U95_10135.
Pyridoxal => Pyridoxal phosphate. ATP + Pyridoxal <=> ADP + Pyridoxal phosphate (R00174, EC 2.7.1.35). Catalysed by pyridoxine kinase: thiD (K3U95_02520).
Pyridoxine <=> Pyridoxal. Pyridoxine + Oxygen <=> Pyridoxal + Hydrogen peroxide (R01711, EC 1.4.3.5). Catalysed by pyridoxamine 5'-phosphate oxidase: pdxH.
Pyridoxine => Pyridoxine phosphate. ATP + Pyridoxine <=> ADP + Pyridoxine phosphate (R01909, EC 2.7.1.35). Catalysed by pyridoxine kinase: thiD.
Pyridoxamine phosphate => Pyridoxal phosphate. Pyridoxamine phosphate + H2O + Oxygen <=> Pyridoxal phosphate + Ammonia + Hydrogen peroxide (R00277, EC 1.4.3.5). Catalysed by pyridoxamine 5'-phosphate oxidase: pdxH.
Pyridoxamine <=> Pyridoxal. Pyridoxamine + H2O + Oxygen <=> Pyridoxal + Ammonia + Hydrogen peroxide (R01710, EC 1.4.3.5). Catalysed by pyridoxamine 5'-phosphate oxidase: pdxH.
Pyridoxamine => Pyridoxamine phosphate. ATP + Pyridoxamine <=> ADP + Pyridoxamine phosphate (R02493, EC 2.7.1.35). Catalysed by pyridoxine kinase: thiD.

Modules complete in this genome
Pyridoxal phosphate biosynthesis, R5P + glyceraldehyde-3P + glutamine => pyridoxal-P (M00916)
